# Vesicle trafficking > Golgi-ER retrograde trafficking > Coat protein I (COPI) coatomer machinery > coat protein complex > cargo adaptor F-subcomplex

Organism: Allium sativum
Source: MapMan bin assignment (PLAZA 5.0)

Vesicle trafficking > Golgi-ER retrograde trafficking > Coat protein I (COPI) coatomer machinery > coat protein complex > cargo adaptor F-subcomplex > subunit beta (2):
- Asa7G01813
- Asa7G05849

Vesicle trafficking > Golgi-ER retrograde trafficking > Coat protein I (COPI) coatomer machinery > coat protein complex > cargo adaptor F-subcomplex > subunit gamma (5):
Asa1G01067, Asa2G05911, Asa1G01066, Asa0G05150, Asa6G06980

Vesicle trafficking > Golgi-ER retrograde trafficking > Coat protein I (COPI) coatomer machinery > coat protein complex > cargo adaptor F-subcomplex > subunit delta (2):
Asa5G05204, Asa7G05463

Vesicle trafficking > Golgi-ER retrograde trafficking > Coat protein I (COPI) coatomer machinery > coat protein complex > cargo adaptor F-subcomplex > subunit zeta (7):
Asa7G04285 Asa0G01382 Asa7G00829 Asa4G03788 Asa2G06342 Asa5G05547 Asa0G03675

Identifier: 22.2.1.1.4
Parent bin: Vesicle trafficking > Golgi-ER retrograde trafficking > Coat protein I (COPI) coatomer machinery > coat protein complex
Child terms with annotated genes: Vesicle trafficking > Golgi-ER retrograde trafficking > Coat protein I (COPI) coatomer machinery > coat protein complex > cargo adaptor F-subcomplex > subunit beta (2); Vesicle trafficking > Golgi-ER retrograde trafficking > Coat protein I (COPI) coatomer machinery > coat protein complex > cargo adaptor F-subcomplex > subunit gamma (5); Vesicle trafficking > Golgi-ER retrograde trafficking > Coat protein I (COPI) coatomer machinery > coat protein complex > cargo adaptor F-subcomplex > subunit delta (2); Vesicle trafficking > Golgi-ER retrograde trafficking > Coat protein I (COPI) coatomer machinery > coat protein complex > cargo adaptor F-subcomplex > subunit zeta (7)
